D-galactose 6-phosphate degradation in Streptococcus gallolyticus

Class: Carbohydrate metabolism. Proteins placed by automatic annotation (unreviewed entries).

Sub-pathway: D-tagatose 6-phosphate from D-galactose 6-phosphate
Step 1 of 1: galactose-6-phosphate isomerase (EC 5.3.1.26). Genes: lacA (SAMN05660328_10469, A0A060RGF4), lacB (SAMN05660328_10468, A0A1I7I6N6)
  aldehydo-D-galactose 6-phosphate = keto-D-tagatose 6-phosphate [RHEA:13033]
